Organism: Shewanella oneidensis MR-1
Source: SONE211586Cyc 22.5 (computationally predicted pathway/genome database)

Reactions in order:
1. H+ + L-lysine => CO2 + cadaverine (EC 4.1.1.18)
   enzyme: putative lysine decarboxylase with DUF3412 domain, encoded by SO_1550; located in cytosol

Genes (1): SO_1550

The pathway described above is: L-lysine degradation I

Identifier: PWY0-461
Pathway class: L-lysine Degradation
Evidence: computational
